A KEGG organism pathway
Organism: Nocardia brasiliensis (Prokaryotes > Bacteria > Actinomycetota > Nocardia)
Derived from the reference map by orthology, which does not show that the pathway is active here.

## Reaction sequence 1
1. Acetyl-CoA <=> Acetyl phosphate. Acetyl-CoA + Orthophosphate <=> CoA + Acetyl phosphate (R00230, EC 2.3.1.8). Catalysed by phosphate acetyltransferase: O3I_040065.
2. Acetyl phosphate <=> Acetate. ATP + Acetate <=> ADP + Acetyl phosphate (R00315, EC 2.7.2.1). Catalysed by acetate kinase: O3I_040060.

## Further reactions
L-Cysteate => Taurine. L-Cysteate <=> Taurine + CO2 (R01682, EC 4.1.1.15). Catalysed by glutamate decarboxylase: O3I_003125.
2-Oxoglutarate + Taurine => L-Glutamate + Sulfoacetaldehyde. Taurine + 2-Oxoglutarate <=> Sulfoacetaldehyde + L-Glutamate (R01684, EC 2.6.1.55). Catalysed by taurine---2-oxoglutarate transaminase: O3I_021425, O3I_026930, O3I_030610.
L-Glutamate => 2-Oxoglutarate. L-Glutamate + NAD+ + H2O <=> 2-Oxoglutarate + Ammonia + NADH + H+ (R00243, EC 1.4.1.2). Catalysed by glutamate dehydrogenase: O3I_008585, O3I_023740.
Taurine => 5-L-Glutamyl-taurine. (5-L-Glutamyl)-peptide + Taurine <=> Peptide + 5-L-Glutamyl-taurine (R01687, EC 2.3.2.2). Catalysed by gamma-glutamyltranspeptidase / glutathione hydrolase: O3I_013190, O3I_021225, O3I_028090.
Taurine + Pyruvate <=> Sulfoacetaldehyde + L-Alanine (R05652, EC 2.6.1.77). Catalysed by taurine-pyruvate aminotransferase: O3I_026185.
L-Alanine <=> Pyruvate. L-Alanine + NAD+ + H2O <=> Pyruvate + Ammonia + NADH + H+ (R00396, EC 1.4.1.1). Catalysed by alanine dehydrogenase: O3I_010965, O3I_016460.
3-Sulfino-L-alanine => Hypotaurine. 3-Sulfino-L-alanine <=> Hypotaurine + CO2 (R02466, EC 4.1.1.15). Catalysed by glutamate decarboxylase: O3I_003125.

Name of this pathway: Taurine and hypotaurine metabolism - Nocardia brasiliensis
KEGG pathway nbr00430
Class: Metabolism > Metabolism of other amino acids

## Modules complete in this genome
Phosphate acetyltransferase-acetate kinase pathway, acetyl-CoA => acetate (M00579)
